Organism: Equus caballus

Ligands in cell-cell communication lists:
ALCAM: listed by ConnectomeDB2025; inferred from the human pair; PMID 16352806
CD72: listed by ConnectomeDB2025; inferred from the human pair; PMID 39026665
CDCP1: listed by ConnectomeDB2025; inferred from the human pair; PMID 28760953, 39455095

Receptor: CD6